Dimethylallyl diphosphate biosynthesis in Pandoraea anhela

Class: Isoprenoid biosynthesis. Proteins placed by automatic annotation (unreviewed entries).

Sub-pathway: dimethylallyl diphosphate from (2E)-4-hydroxy-3-methylbutenyl diphosphate
Step 1 of 1: 4-hydroxy-3-methylbut-2-enyl diphosphate reductase (EC 1.17.7.4). Genes: ispH (PAN31108_01793, A0A5E4U352), ispH (PAN31108_04195, A0A5E4XZ84)
  dimethylallyl diphosphate + 2 oxidized [2Fe-2S]-[ferredoxin] + H2O = (2E)-4-hydroxy-3-methylbut-2-enyl diphosphate + 2 reduced [2Fe-2S]-[ferredoxin] + 2 H(+) [RHEA:24825]
  isopentenyl diphosphate + 2 oxidized [2Fe-2S]-[ferredoxin] + H2O = (2E)-4-hydroxy-3-methylbut-2-enyl diphosphate + 2 reduced [2Fe-2S]-[ferredoxin] + 2 H(+) [RHEA:24488]
